Organism: Dysgonomonas mossii DSM 22836. Proteins placed by automatic annotation (unreviewed entries).

Sub-pathway: L-isoleucine from 2-oxobutanoate
Step 1 of 4: acetolactate synthase (EC 2.2.1.6). Genes: HMPREF9456_02609 (F8X2Y1), HMPREF9456_02610 (F8X2Y2)
  2 pyruvate + H(+) = (2S)-2-acetolactate + CO2 [RHEA:25249]
Step 3 of 4: dihydroxy-acid dehydratase (EC 4.2.1.9). Genes: ilvD (HMPREF9456_02608, F8X2Y0)
  (2R)-2,3-dihydroxy-3-methylbutanoate = 3-methyl-2-oxobutanoate + H2O [RHEA:24809]
  (2R,3R)-2,3-dihydroxy-3-methylpentanoate = (S)-3-methyl-2-oxopentanoate + H2O [RHEA:27694]
Step 4 of 4: branched-chain-amino-acid transaminase (EC 2.6.1.42). Genes: HMPREF9456_03284 (F8X4X5)
  L-valine + 2-oxoglutarate = 3-methyl-2-oxobutanoate + L-glutamate [RHEA:24813]
  L-isoleucine + 2-oxoglutarate = (S)-3-methyl-2-oxopentanoate + L-glutamate [RHEA:24801]
  L-leucine + 2-oxoglutarate = 4-methyl-2-oxopentanoate + L-glutamate [RHEA:18321]

Not placed at a step:
Other members. Genes: HMPREF9456_02612 (F8X2Y4)

Pathway: L-isoleucine biosynthesis (amino-acid biosynthesis) in Dysgonomonas mossii DSM 22836.
